Organism: Manihot esculenta
Source: MapMan bin assignment (MapMan store resource 540)

Genes assigned to this bin (1):
- LOC110612056 (probable histone-arginine methyltransferase 1.4)

MapMan bin: Chromatin organisation > post-translational histone modification > histone methylation > arginine methylation > histone methylase (PRMT4)
Identifier: 12.3.1.2.2
Parent bin: Chromatin organisation > post-translational histone modification > histone methylation > arginine methylation
